CTP biosynthesis via salvage pathway in Capsicum baccatum

Class: Pyrimidine metabolism. Proteins placed by automatic annotation (unreviewed entries).

Sub-pathway: CTP from cytidine
Step 1 of 3: uridine/cytidine kinase (EC 2.7.1.48). Genes: CQW23_03879 (A0A2G2XD18)
  uridine + ATP = UMP + ADP + H(+) [RHEA:16825]
  cytidine + ATP = CMP + ADP + H(+) [RHEA:24674]
Step 1 of 3: uridine/cytidine kinase (EC 2.7.1.48). Genes: CQW23_18118 (A0A2G2WFT3)
  cytidine + ATP = CMP + ADP + H(+) [RHEA:24674]
  uridine + ATP = UMP + ADP + H(+) [RHEA:16825]
